D-alanine biosynthesis in Duganella aquatilis

Class: Amino-acid biosynthesis. Proteins placed by automatic annotation (unreviewed entries).

Sub-pathway: D-alanine from L-alanine
Step 1 of 1: alanine racemase (EC 5.1.1.1). Genes: alr (GJ698_21195, A0A844DC78)
  L-alanine = D-alanine [RHEA:20249]
